# Amino acid metabolism > biosynthesis > aspartate family > aspartate-derived amino acids > threonine > threonine synthase

Organism: Lotus japonicus
Source: MapMan bin assignment (PLAZA 5.0)

Genes assigned to this bin (2):
- Lj3g0023880
- Lj4g0026350

Identifier: 4.1.2.2.7.1
Parent bin: Amino acid metabolism > biosynthesis > aspartate family > aspartate-derived amino acids > threonine
